# Ribosome - Aeropyrum camini
KEGG pathway acj03010
Organism: Aeropyrum camini (Prokaryotes > Archaea > Thermoproteota > Aeropyrum)
Projected from a reference pathway through KEGG orthologs, so not all of it need apply to this organism.
Only part of this genome's gene assignments is listed here.
Class: Genetic Information Processing > Translation

## Genes
* rpl1P (ACAM_1363): large subunit ribosomal protein L1 [K02863]
* rplP0 (ACAM_1362): large subunit ribosomal protein L10 [K02864]
* rpl10e (ACAM_0328): large subunit ribosomal protein L10e [K02866]
* rpl11p (ACAM_1364): large subunit ribosomal protein L11 [K02867]
* rpl12p (ACAM_1361): large subunit ribosomal protein L12 [K02869]
* rpl13p (ACAM_1096): 50S ribosomal protein L13 [K02871]
* rpl13e (ACAM_0414): large subunit ribosomal protein L13e [K02873]
* rpl14p (ACAM_0267): large subunit ribosomal protein L14 [K02874]
* rpl14e (ACAM_0643): large subunit ribosomal protein L14e [K02875]
* rpl15p (ACAM_0255): large subunit ribosomal protein L15 [K02876]
* rpl15e (ACAM_0915): large subunit ribosomal protein L15e [K02877]
* rpl18p (ACAM_0258): large subunit ribosomal protein L18 [K02881]
* rpl18e (ACAM_1095): large subunit ribosomal protein L18e [K02883]
* rpl19e (ACAM_0259): large subunit ribosomal protein L19e [K02885]
* rpl21e (ACAM_0420): large subunit ribosomal protein L21e [K02889]
* rpl22p (ACAM_0272): large subunit ribosomal protein L22 [K02890]
* rpl23p (ACAM_0174): large subunit ribosomal protein L23 [K02892]
* rpl24p (ACAM_0266): large subunit ribosomal protein L24 [K02895]
* rpl24e (ACAM_1493): large subunit ribosomal protein L24e [K02896]
* rpl29p (ACAM_0270): large subunit ribosomal protein L29 [K02904]
* rpl3p (ACAM_0172): large subunit ribosomal protein L3 [K02906]
* rpl30p (ACAM_0256): large subunit ribosomal protein L30 [K02907]
* rpl30e (ACAM_1162): large subunit ribosomal protein L30e [K02908]
* rpl31e (ACAM_0702): large subunit ribosomal protein L31e [K02910]
* rpl32e (ACAM_0260): large subunit ribosomal protein L32e [K02912]
* rpl34e (ACAM_0645): large subunit ribosomal protein L34e [K02915]
* rpl35ae (ACAM_1457): large subunit ribosomal protein L35Ae [K02917]
* rpl37ae (ACAM_0908): large subunit ribosomal protein L37Ae [K02921]
* rpl37e (ACAM_0405): large subunit ribosomal protein L37e [K02922]
* rpl38e (ACAM_0140): large subunit ribosomal protein L38e [K02923]
* rpl39e (ACAM_0703): large subunit ribosomal protein L39e [K02924]
* rpl40e (ACAM_0087): ubiquitin-large subunit ribosomal protein L40e [K02927]
* rpl44e (ACAM_0316): large subunit ribosomal protein L44e [K02929]
* rpl4lp (ACAM_0173): large subunit ribosomal protein L4e [K02930]
* rpl5p (ACAM_0264): large subunit ribosomal protein L5 [K02931]
* rpl7ae (ACAM_1139): large subunit ribosomal protein L7Ae [K02936]
* rps11p (ACAM_1093): small subunit ribosomal protein S11 [K02948]
* rps12P (ACAM_1160): small subunit ribosomal protein S12 [K02950]
* rps13p (ACAM_1091): small subunit ribosomal protein S13 [K02952]
* rps14P (ACAM_0263): small subunit ribosomal protein S14 [K02954]
* rps15p (ACAM_0726): small subunit ribosomal protein S15 [K02956]
* rps17p (ACAM_0268): small subunit ribosomal protein S17 [K02961]
* rps17E (ACAM_1293): small subunit ribosomal protein S17e [K02962]
* rps19p (ACAM_0273): small subunit ribosomal protein S19 [K02965]
* rps19e (ACAM_0705): small subunit ribosomal protein S19e [K02966]
* rps2P (ACAM_1099): small subunit ribosomal protein S2 [K02967]
* rps24e (ACAM_0721): small subunit ribosomal protein S24e [K02974]
* rps26e (ACAM_1461): small subunit ribosomal protein S26e [K02976]
* rps27ae (ACAM_0722): ubiquitin-small subunit ribosomal protein S27Ae [K02977]
* rps27e (ACAM_0315): small subunit ribosomal protein S27e [K02978]
* ACAM_1494: small subunit ribosomal protein S28e [K02979]
* rps3p (ACAM_0271): small subunit ribosomal protein S3 [K02982]
* rps30e (ACAM_1381): small subunit ribosomal protein S30e [K02983]
* rps3ae (ACAM_0733): small subunit ribosomal protein S3Ae [K02984]
* rps4p (ACAM_1092): small subunit ribosomal protein S4 [K02986]
* rps4e (ACAM_0265): small subunit ribosomal protein S4e [K02987]
* rps5p (ACAM_0257): small subunit ribosomal protein S5 [K02988]
* rps6e (ACAM_1489): small subunit ribosomal protein S6e [K02991]
* rps7p (ACAM_1158): small subunit ribosomal protein S7 [K02992]
* rps8p (ACAM_0262): small subunit ribosomal protein S8 [K02994]
* rps8e (ACAM_0555): small subunit ribosomal protein S8e [K02995]
* rps9p (ACAM_1097): small subunit ribosomal protein S9 [K02996]
